Pathway: Starch and sucrose metabolism - Leptospira kmetyi
KEGG pathway lkm00500
Organism: Leptospira kmetyi (Prokaryotes > Bacteria > Spirochaetota > Leptospira)
Derived from the reference map by orthology, which does not show that the pathway is active here.
Class: Metabolism > Carbohydrate metabolism

[Reactions]
- D-Glucose 1-phosphate => UDP-glucose. UTP + D-Glucose 1-phosphate <=> Diphosphate + UDP-glucose (R00289, EC 2.7.7.9). Catalysed by UTP--glucose-1-phosphate uridylyltransferase: EFP84_20620.
- D-Glucose 1-phosphate <=> D-Glucose 6-phosphate (R08639, EC 5.4.2.2). Catalysed by phosphoglucomutase: EFP84_01385.
- D-Glucose => D-Glucose 6-phosphate. ATP + D-Glucose <=> ADP + D-Glucose 6-phosphate (R00299, EC 2.7.1.2). Catalysed by glucokinase: EFP84_06365.
- D-Glucose 6-phosphate <=> D-Fructose 6-phosphate (R00771, EC 5.3.1.9). Catalysed by glucose-6-phosphate isomerase: EFP84_08300.
- Cellulose => Cellodextrin. Cellulose + H2O <=> Cellulose + Cellodextrin (R11307, EC 3.2.1.4). Catalysed by endoglucanase: EFP84_02280.
- Cellodextrin <=> Cellobiose (R11308, EC 3.2.1.4). Catalysed by endoglucanase: EFP84_02280.
- Maltose => D-Glucose. Maltose + H2O <=> 2 D-Glucose (R00028, EC 3.2.1.20). Catalysed by alpha-glucosidase: EFP84_06175.
- Sucrose => D-Glucose + D-Fructose. Sucrose + H2O <=> D-Fructose + D-Glucose (R00801, EC 3.2.1.20). Catalysed by alpha-glucosidase: EFP84_06175.
